Pathway: Quorum sensing - Borrelia duttonii
KEGG pathway bdu02024
Organism: Borrelia duttonii (Prokaryotes > Bacteria > Spirochaetota > Borrelia)
Projected from a reference pathway through KEGG orthologs, so not all of it need apply to this organism.
Class: Cellular Processes > Cellular community - prokaryotes

Quorum sensing (QS) is a regulatory system that allows bacteria to share information about cell density and adjust gene expression accordingly. All QS bacteria produce and release chemical signal molecules called autoinducers (AIs) that increase in concentration as a function of cell density. The most commonly studied AIs belong to one of the following three categories: acylated homoserine lactones, also referred to as AI-1, used by Gram-negative bacteria; peptide signals, used by Gram-positive bacteria; and AI-2, used by both Gram-negative and Gram-positive bacteria. QS can be divided into at least 4 steps: production of AIs by the bacterial cell; release of AIs, either actively or passively, into the surrounding environment; recognition of AIs by specific receptors; and leading to changes in gene regulation once they exceed a threshold concentration. The processes controlled by QS include virulence, competence, conjugation, antibiotic production, motility, sporulation, and biofilm formation.

Interactions and regulation (reference wiring, genes placed by orthology)
- BDU_372 [luxS] is linked to R-THMF (relation type not given).

Genes
- BDU_372: autoinducer-2 production protein [K07173; EC 4.4.1.21]
- BDU_141: long-chain-fatty-acid CoA ligase [K01897; EC 6.2.1.3]
- BDU_594: long-chain-fatty-acid CoA ligase [K01897; EC 6.2.1.3]
- oppA-1 (BDU_329): oligopeptide transport system substrate-binding protein [K15580]
- oppA-2 (BDU_330): oligopeptide ABC transporter, periplasmic oligopeptide-binding protein [K15580]
- oppB-1 (BDU_331): oligopeptide ABC transporter, permease protein [K15581]
- oppC-1 (BDU_332): oligopeptide transport system permease protein [K15582]
- oppD (BDU_333): oligopeptide transport system ATP-binding protein [K15583]
- oppF (BDU_334): oligopeptide transport system ATP-binding protein [K10823]
- oppB-2 (BDU_752): oligopeptide ABC transporter, permease protein [K02033]
- oppC-2 (BDU_751): oligopeptide ABC transporter, permease protein [K02034]
- BDU_440: 60kDa inner-membrane protein [K03217]
- secE (BDU_389): preprotein translocase SecE subunit [K03073]
- BDU_58: preprotein translocase SecG subunit [K03075]
- secY (BDU_501): preprotein translocase SecY subunit [K03076]
- yajC (BDU_654): preprotein translocase YajC subunit [K03210]
- secA (BDU_155): preprotein translocase SecA subunit [K03070; EC 7.4.2.8]
- ftsY (BDU_80): signal recognition particle-docking protein FtsY [K03110]
- ffh (BDU_697): signal recognition particle protein [K03106; EC 3.6.5.4]
